FMN biosynthesis in Prevotella veroralis F0319

Class: Cofactor biosynthesis. Proteins placed by automatic annotation (unreviewed entries).

Sub-pathway: FMN from riboflavin (ATP route)
Step 1 of 1: riboflavin kinase (EC 2.7.1.26); FAD synthase (EC 2.7.7.2). Genes: ribF (HMPREF0973_00822, C9MMJ0)
  riboflavin + ATP = FMN + ADP + H(+) [RHEA:14357]
  FMN + ATP + H(+) = FAD + diphosphate [RHEA:17237]
